Isopentenyl diphosphate biosynthesis via DXP pathway in Commensalibacter intestini

Class: Isoprenoid biosynthesis. Proteins placed by automatic annotation (unreviewed entries).

Sub-pathway: isopentenyl diphosphate from 1-deoxy-D-xylulose 5-phosphate
Step 1 of 6: 1-deoxy-D-xylulose-5-phosphate reductoisomerase (EC 1.1.1.267). Genes: dxr (HK18_04040, A0A251ZWP0)
  2-C-methyl-D-erythritol 4-phosphate + NADP(+) = 1-deoxy-D-xylulose 5-phosphate + NADPH + H(+) [RHEA:13717]
Step 3 of 6: 4-(cytidine 5'-diphospho)-2-C-methyl-D-erythritol kinase (EC 2.7.1.148). Genes: ispE (HK18_00240, A0A251ZTJ8)
  4-CDP-2-C-methyl-D-erythritol + ATP = 4-CDP-2-C-methyl-D-erythritol 2-phosphate + ADP + H(+) [RHEA:18437]
Step 4 of 6: 2-C-methyl-D-erythritol 2,4-cyclodiphosphate synthase (EC 4.6.1.12); 2-C-methyl-D-erythritol 4-phosphate cytidylyltransferase (EC 2.7.7.60). Genes: ispDF (HK18_02135, A0A251ZXL3)
  4-CDP-2-C-methyl-D-erythritol 2-phosphate = 2-C-methyl-D-erythritol 2,4-cyclic diphosphate + CMP [RHEA:23864]
  2-C-methyl-D-erythritol 4-phosphate + CTP + H(+) = 4-CDP-2-C-methyl-D-erythritol + diphosphate [RHEA:13429]
Step 5 of 6: (E)-4-hydroxy-3-methylbut-2-enyl-diphosphate synthase (flavodoxin) (EC 1.17.7.3). Genes: ispG (HK18_03050, A0A251ZSU0)
  (2E)-4-hydroxy-3-methylbut-2-enyl diphosphate + oxidized [flavodoxin] + H2O + 2 H(+) = 2-C-methyl-D-erythritol 2,4-cyclic diphosphate + reduced [flavodoxin] [RHEA:43604]
Step 6 of 6: 4-hydroxy-3-methylbut-2-enyl diphosphate reductase (EC 1.17.7.4). Genes: ispH (HK18_10215, A0A251ZUP9)
  isopentenyl diphosphate + 2 oxidized [2Fe-2S]-[ferredoxin] + H2O = (2E)-4-hydroxy-3-methylbut-2-enyl diphosphate + 2 reduced [2Fe-2S]-[ferredoxin] + 2 H(+) [RHEA:24488]
  dimethylallyl diphosphate + 2 oxidized [2Fe-2S]-[ferredoxin] + H2O = (2E)-4-hydroxy-3-methylbut-2-enyl diphosphate + 2 reduced [2Fe-2S]-[ferredoxin] + 2 H(+) [RHEA:24825]
